L-methionine biosynthesis via salvage pathway in Pseudomonas deceptionensis

Class: Amino-acid biosynthesis. Proteins placed by automatic annotation (unreviewed entries).

Sub-pathway: L-methionine from S-methyl-5-thio-alpha-D-ribose 1-phosphate
Step 1 of 6: S-methyl-5-thioribose-1-phosphate isomerase (EC 5.3.1.23). Genes: mtnA (SAMN04489800_2424, A0A0J6G892)
  5-(methylsulfanyl)-alpha-D-ribose 1-phosphate = 5-(methylsulfanyl)-D-ribulose 1-phosphate [RHEA:19989]
  5-deoxy-alpha-D-ribose 1-phosphate = 5-deoxy-D-ribulose 1-phosphate [RHEA:61296]
Step 2 of 6: methylthioribulose 1-phosphate dehydratase (EC 4.2.1.109). Genes: mtnB (SAMN04489800_3922, A0A0J6G269)
  5-(methylsulfanyl)-D-ribulose 1-phosphate = 5-methylsulfanyl-2,3-dioxopentyl phosphate + H2O [RHEA:15549]
Step 3 of 6: acireductone synthase (EC 3.1.3.77). Genes: mtnC (SAMN04489800_3920, A0A0J6G9T8)
  5-methylsulfanyl-2,3-dioxopentyl phosphate + H2O = 1,2-dihydroxy-5-(methylsulfanyl)pent-1-en-3-one + phosphate [RHEA:21700]
Step 5 of 6: acireductone dioxygenase (Ni(2+)-requiring) (EC 1.13.11.53); acireductone dioxygenase (Fe(2+)-requiring) (EC 1.13.11.54). Genes: mtnD (SAMN04489800_3921, A0A0J6J5K1)
  1,2-dihydroxy-5-(methylsulfanyl)pent-1-en-3-one + O2 = 3-(methylsulfanyl)propanoate + CO + formate + 2 H(+) [RHEA:14161]
  1,2-dihydroxy-5-(methylsulfanyl)pent-1-en-3-one + O2 = 4-methylsulfanyl-2-oxobutanoate + formate + 2 H(+) [RHEA:24504]
